Ribosome biogenesis in eukaryotes - Achromobacter veterisilvae
KEGG pathway avh03008
Organism: Achromobacter veterisilvae (Prokaryotes > Bacteria > Betaproteobacteria > Achromobacter)
Genes are placed on KEGG's reference pathway by orthology. The organism may not use every step.
Only part of this genome's gene assignments is listed here.
Class: Genetic Information Processing > Translation

Ribosomes are the cellular factories responsible for making proteins. In eukaryotes, ribosome biogenesis involves the production and correct assembly of four rRNAs and about 80 ribosomal proteins. It requires hundreds of factors not present in the mature particle. In the absence of these proteins, ribosome biogenesis is stalled and cell growth is terminated even under optimal growth conditions. The primary pre-rRNA transcript is assembled into the 90S pre-ribosome, which contains both 40S and 60S assembly factors. Within this complex, the pre-rRNA is cleaved. pre-60S ribosomes are subjected to several sequential processing steps in the nucleoplasm involving numerous assembly intermediates before it is exported to the cytoplasm and matured into the 60S ribosomal subunit. The pre-40S ribosome is matured to the small ribosomal subunit in the cytoplasm by cleavage.

## Genes
* rnc (WHX56_12070): ribonuclease III [K03685; EC 3.1.26.3]
* orn (WHX56_13010): oligoribonuclease [K13288; EC 3.1.-.-]
